Serine biosynthesis in Atribacter laminatus RT761

Genome GCF_015775515.1 (Other_Bacteria); 2 of 4 orthologous groups present.

- SerA, Phosphoglycerate dehydrogenase (COG0111; EC 1.1.1.95): RT761_RS01520 (WP_218112339.1, 314 aa), RT761_RS05740 (WP_218113114.1, 316 aa), RT761_RS05890 (WP_218113143.1, 326 aa)
- GlyA, Glycine/serine hydroxymethyltransferase (COG0112; EC 2.1.2.1): RT761_RS10760 (WP_218111425.1, 418 aa)
Not found in this genome: SerC (COG1932), SerB (COG0560)
